Clusters of the STRING functional association network
Organism: Shigella boydii CDC 3083-94
Each line gives the genes, then the name.

nagE, ACD08832.1, fruB, fruK, fruA, malX, pfkB, crr, ptsI, ptsH, ACD06759.1, ACD09554.1, ptsA -> Phosphotransferase system, and Tagatose/fructose phosphokinase
nagE, malX, crr, ACD06759.1, ptsA -> Phosphotransferase system, sugar-specific permease EIIA type 1, and Glucose permease domain IIB
ACD08895.1, priC, ACD06378.1, dnaC, dnaT -> Primosome complex
ACD08832.1, fruB, fruK, fruA, pfkB -> Tagatose/fructose phosphokinase, and Phosphotransferase system, fructose IIC component
ACD08369.1, ACD08148.1, chbB, ascB, bglA -> Glycosyl hydrolase family 1, and PTS system, Lactose/Cellobiose specific IIB subunit
ACD09940.1, manA, manX, manY, manZ, ACD08577.1, ACD10418.1, ACD08271.1 -> PTS system mannose/sorbose specific IIA subunit, and Phosphotransferase system, mannose/fructose/sorbose family, IIC subunit
ucpA, murR, murQ, murP, ACD07160.1 -> N-acetylmuramic acid metabolic process, and RpiR-like, SIS domain
gatY, gatZ, gatA, gatB, gatC, gatD, gatR, ACD07503.1, yfbT, srlR, gutM, srlD, srlB, srlE, srlA, cmtA, cmtB, ACD06766.1, mtlA, mtlD, ACD07699.1, sorC -> Fructose and mannose metabolism, and Galactose metabolism
ACD07503.1, yfbT, srlR, gutM, srlD, srlB, srlE, srlA, cmtA, cmtB, mtlA, mtlD, ACD07699.1, sorC -> Fructose and mannose metabolism, and ArsR-like helix-turn-helix domain
gutM, srlD, srlB, srlE, srlA -> Enoyl-(Acyl carrier protein) reductase, and Fructose and mannose metabolism
ACD07503.1, yfbT, cmtA, cmtB, mtlA, mtlD -> Mannitol transmembrane transport, and Phosphoglycolate phosphatase-like, domain 2
gatY, gatZ, gatA, gatB, gatC, gatD, ACD06766.1 -> D-tagatose 6-phosphate catabolic process, and Galactose metabolism
tal2, pgm, gpmA, fbaB, gnd, prs, gap, gapA, ACD06864.1, eda, edd, zwf, ptsG, pgl, glk, tal1, tkt, eno, rpiA, fbaA, pgk, tktA, rpe, gntK, kdgK, gpmI, rbsK, pfkA, tpiA, glpX1, pgi, fbp, deoC, deoA, deoB, gpmB -> Pentose phosphate pathway, and Glycolysis
tal2, pgm, gpmA, fbaB, prs, gap, gapA, ACD06864.1, zwf, ptsG, glk, tal1, tkt, eno, rpiA, fbaA, pgk, tktA, rpe, gpmI, rbsK, pfkA, tpiA, glpX1, pgi, fbp, deoC, deoA, deoB, gpmB -> Pentose phosphate pathway, and Glycolysis
tal2, pgm, gpmA, fbaB, gap, gapA, ACD06864.1, zwf, ptsG, glk, tal1, eno, fbaA, pgk, tktA, gpmI, pfkA, tpiA, glpX1, pgi, fbp, gpmB -> Glycolysis / Gluconeogenesis
tal2, gpmA, fbaB, tal1, eno, fbaA, tktA, gpmI, pfkA, glpX1, fbp, gpmB -> Glycolysis, and Transaldolase type 1
tal2, fbaB, tal1, tktA, glpX1 -> Transaldolase type 1, and Transketolase family
pgm, zwf, ptsG, glk, pgi -> Glucose 6-phosphate metabolic process, and Phosphotransferase system, maltose/glucose-specific subfamily IIC component
prs, tkt, rpiA, rpe, rbsK -> Pentose catabolic process, and Transketolase family
gnd, eda, edd, pgl, gntK, kdgK -> Mixed, incl. Gluconate utilization, and AAA domain
lpxT, ACD07133.1, ACD08345.1, ACD07843.1, ACD07811.1, ACD07780.1, ACD09224.1, ACD09812.1, ACD09867.1, ACD09291.1, ACD06466.1, pepP, ygfB, ACD06583.1, ACD09957.1, ACD06740.1, ACD09953.1, ACD06504.1 -> Mixed, incl. Metalloexopeptidase activity, and Alpha/Beta hydrolase fold
nanA, nanT1, nanE, nanK, ACD08425.1 -> N-acetylneuraminate catabolic process, and YhcH/YjgK/YiaL
ACD07089.1, otsA, otsB, amyA, ACD09179.1, malQ, malP, glgB, glgX, glgC, glgA, glgP, ACD09058.1, treF, malS, treB, treC -> Starch and sucrose metabolism
amyA, ACD09179.1, malQ, malP, glgB, glgX, glgC, glgA, glgP, ACD09058.1, malS -> Glycogen metabolic process, and 1,4-alpha-oligoglucan phosphorylase activity
malQ, glgB, glgX, glgC, glgA, glgP -> Glycogen metabolic process, and Glycosyl transferase, family 35
lpxT, ACD07133.1, ACD08345.1, ACD07843.1, ACD07811.1, ACD07780.1, ACD09812.1, pepP, ygfB, ACD09957.1, ACD09953.1 -> Mixed, incl. Metalloexopeptidase activity, and YgfB-like
otsA, otsB, treF, treB, treC -> Trehalose metabolic process
lpxT, ACD07133.1, ACD08345.1, ACD07780.1, ACD09812.1, ACD09953.1 -> Mixed, incl. Acid phosphatase homologues, and tRNA-specific adenosine deaminase activity
cof, ybhA, fsaA, supH, ACD08685.1, ACD06915.1 -> HAD-superfamily hydrolase, subfamily IIB, and Fructose metabolic process
araD, araA, araB, ACD07170.1, ACD06560.1, ACD10342.1, ACD09618.1, ACD09368.1, ACD08689.1, ACD08144.1, ACD07596.1, trpS, gph, dam, ulaG, ulaB, ulaC, ulaD, ulaE, ulaF, ACD08650.1 -> Mixed, incl. Ascorbate and aldarate metabolism, and Arabinose catabolism
ACD07170.1, ACD06560.1, ACD10342.1, ACD09618.1, ACD09368.1, ACD08689.1, ACD08144.1, ACD07596.1, trpS, gph, dam -> Mostly uncharacterized, incl. Phosphopentomutase, and tryptophan-tRNA ligase activity
ACD10342.1, ACD09618.1, ACD09368.1, ACD08689.1, ACD07596.1 -> Mixed, incl. Phosphopentomutase, and Alanine racemase, N-terminal domain
ulaG, ulaB, ulaC, ulaD, ulaE, ulaF -> Lactone catabolic process, and Ascorbate and aldarate metabolism
dhaM, dhaL, dhaK, dhaR, ACD09450.1, plsX, aqpZ, glpQ, glpT, glpA, glpB, glpC, ACD07283.1, ACD07742.1, plsC, plsY, glpD, gpsA, ivbL, uhpA, uhpB, uhpC, uhpT, glpK, glpF, dgkA, plsB -> Mixed, incl. Glycerolipid metabolism, and Alditol phosphate metabolic process
dhaM, dhaL, dhaK, dhaR, ACD09450.1, plsX, aqpZ, glpQ, glpT, glpA, glpB, glpC, plsC, plsY, glpD, gpsA, glpK, glpF, dgkA, plsB -> Glycerolipid metabolism, and Alditol phosphate metabolic process
plsX, aqpZ, glpQ, glpT, glpA, glpB, glpC, plsC, plsY, glpD, gpsA, glpK, glpF, dgkA, plsB -> Alditol phosphate metabolic process, and Glycerolipid metabolism
glpA, glpB, glpC, plsC, gpsA, plsB -> Alditol phosphate metabolic process, and CDP-diacylglycerol metabolic process
glpQ, glpT, glpD, glpK, glpF -> Alditol phosphate metabolic process, and Major intrinsic protein
dhaM, dhaL, dhaK, dhaR, ACD09450.1 -> Glycerone kinase activity, and PTS system fructose IIA component
ivbL, uhpA, uhpB, uhpC, uhpT -> Glycerate/sugar phosphate transporter, conserved site, and Histidine kinase
